Organism: Quercus lobata
Source: MapMan bin assignment (PLAZA 5.0)

Genes assigned to this bin (1):
- ERCC1 (nucleotide repair protein)

MapMan bin: DNA damage response > nucleotide excision repair (NER) > XPF-ERCC1 DNA repair endonuclease complex > scaffolding component ERCC1
Identifier: 14.6.4.2
Parent bin: DNA damage response > nucleotide excision repair (NER) > XPF-ERCC1 DNA repair endonuclease complex
